Protein lipoylation via endogenous pathway in Haloarcula mannanilytica

Class: Protein modification. Proteins placed by automatic annotation (unreviewed entries).

Sub-pathway: protein N(6)-(lipoyl)lysine from octanoyl-[acyl-carrier-protein]
Step 2 of 2: lipoyl synthase (EC 2.8.1.8). Genes: lipA (Harman_14400, A0A4C2EGB4)
  [[Fe-S] cluster scaffold protein carrying a second [4Fe-4S](2+) cluster] + N(6)-octanoyl-L-lysyl-[protein] + 2 oxidized [2Fe-2S]-[ferredoxin] + 2 S-adenosyl-L-methionine + 4 H(+) = [[Fe-S] cluster scaffold protein] + N(6)-[(R)-dihydrolipoyl]-L-lysyl-[protein] + 4 Fe(3+) + 2 hydrogen sulfide + 2 5'-deoxyadenosine + 2 L-methionine + 2 reduced [2Fe-2S]-[ferredoxin] [RHEA:16585]
